Cyanoamino acid metabolism - Aquibium oceanicum
KEGG pathway meso00460
Organism: Aquibium oceanicum (Prokaryotes > Bacteria > Alphaproteobacteria > Aquibium)
Genes are placed on KEGG's reference pathway by orthology. The organism may not use every step.
Only part of this genome's gene assignments is listed here.
Class: Metabolism > Metabolism of other amino acids

[Reactions]
3-Cyano-L-alanine => gamma-Glutamyl-beta-cyanoalanine. 3-Cyano-L-alanine + L-Glutamate <=> gamma-Glutamyl-beta-cyanoalanine + H2O (R03970, EC 2.3.2.2). Catalysed by gamma-glutamyltranspeptidase / glutathione hydrolase: BSQ44_25080.
3-Aminopropiononitrile => gamma-Glutamyl-beta-aminopropiononitrile. 3-Aminopropiononitrile + L-Glutamate <=> gamma-Glutamyl-beta-aminopropiononitrile + H2O (R03971, EC 2.3.2.2). Catalysed by gamma-glutamyltranspeptidase / glutathione hydrolase: BSQ44_25080.
Glycine <=> L-Serine. 5,10-Methylenetetrahydrofolate + Glycine + H2O <=> Tetrahydrofolate + L-Serine (R00945, EC 2.1.2.1). Catalysed by glycine hydroxymethyltransferase: glyA (BSQ44_17610).
